Organism: Arenibacter echinorum. Proteins placed by automatic annotation (unreviewed entries).

Sub-pathway: L-alanine and anthranilate from L-kynurenine
Step 1 of 1: kynureninase (EC 3.7.1.3). Genes: kynU (LV92_04045, A0A327QNG2)
  L-kynurenine + H2O = anthranilate + L-alanine + H(+) [RHEA:16813]
  3-hydroxy-L-kynurenine + H2O = 3-hydroxyanthranilate + L-alanine + H(+) [RHEA:25143]

Pathway: L-kynurenine degradation (amino-acid degradation) in Arenibacter echinorum.
